NAD(+) biosynthesis in Plasmopara halstedii

Class: Cofactor biosynthesis. Proteins placed by automatic annotation (unreviewed entries).

Sub-pathway: NAD(+) from deamido-NAD(+) (L-Gln route)
Step 1 of 1: NAD(+) synthase (glutamine-hydrolyzing) (EC 6.3.5.1). Genes: A0A0P1ABT4
  deamido-NAD(+) + L-glutamine + ATP + H2O = L-glutamate + AMP + diphosphate + NAD(+) + H(+) [RHEA:24384]

Sub-pathway: iminoaspartate from L-aspartate (oxidase route)
Step 1 of 1: L-aspartate oxidase (EC 1.4.3.16). Genes: A0A0P1AX74
  L-aspartate + O2 = iminosuccinate + H2O2 [RHEA:25876]

Sub-pathway: nicotinate D-ribonucleotide from nicotinate
Step 1 of 1: nicotinate phosphoribosyltransferase (EC 6.3.4.21). Genes: A0A0P1ASH1
  5-phospho-alpha-D-ribose 1-diphosphate + nicotinate + ATP + H2O = nicotinate beta-D-ribonucleotide + ADP + phosphate + diphosphate [RHEA:36163]

Sub-pathway: quinolinate from iminoaspartate
Step 1 of 1: quinolinate synthase (EC 2.5.1.72). Genes: A0A0P1B3Y3
  iminosuccinate + dihydroxyacetone phosphate = quinolinate + phosphate + 2 H2O + H(+) [RHEA:25888]

Sub-pathway: nicotinate D-ribonucleotide from quinolinate
Step 1 of 1: nicotinate-nucleotide diphosphorylase (carboxylating) (EC 2.4.2.19). Genes: A0A0P1AXK1
  nicotinate beta-D-ribonucleotide + CO2 + diphosphate = quinolinate + 5-phospho-alpha-D-ribose 1-diphosphate + 2 H(+) [RHEA:12733]

Not placed at a step:
Other members. Genes: A0A0P1AGJ4
